754.3 (emmamglass/PATHGENN): genome-scale metabolic model of Pasteurella dagmatis
File 754.3.sbml in the GitHub repository emmamglass/PATHGENN.

The model has 1072 reactions, 1101 metabolites and 769 genes. Metabolites by compartment: cytosol 1053, extracellular 48.
The model file names no subsystems; reactions are grouped by the subsystem or pathway that their identifiers have in BiGG, VMH, KEGG or MetaCyc, so a group may be only a fragment of its pathway.

Subsystems (reactions, genes):
- Reactions with no subsystem: 85, 77
- Purine metabolism: 80, 77
- Pyrimidine metabolism: 70, 49
- Exchange and demand reactions: 49, 0
- Transport: 42, 0
- Fatty acid biosynthesis: 41, 22
- Ubiquinone and other terpenoid-quinone biosynthesis: 30, 33
- Arginine and proline metabolism: 28, 24
- Cysteine and methionine metabolism: 27, 23
- Glycolysis / Gluconeogenesis: 25, 33
- Lipopolysaccharide biosynthesis: 21, 26
- Glycine, serine and threonine metabolism: 20, 23
- Amino sugar and nucleotide sugar metabolism: 20, 20
- Metabolism of xenobiotics by cytochrome P450: 19, 4
- Phenylalanine, tyrosine and tryptophan biosynthesis: 18, 20
- Nicotinate and nicotinamide metabolism: 18, 21
- Glycerophospholipid metabolism: 18, 18
- Porphyrin and chlorophyll metabolism: 17, 22
- Valine, leucine and isoleucine biosynthesis: 17, 13
- Pentose phosphate pathway: 17, 27
- Folate biosynthesis: 17, 16
- Alanine, aspartate and glutamate metabolism: 16, 18
- One carbon pool by folate: 15, 12
- Starch and sucrose metabolism: 14, 18
- Fructose and mannose metabolism: 13, 20
- Pantothenate and CoA biosynthesis: 12, 13
- Citrate cycle (TCA cycle): 12, 17
- Vitamin B6 metabolism: 12, 6
- Pyruvate metabolism: 11, 17
- Histidine metabolism: 11, 12
- Terpenoid backbone biosynthesis: 10, 9
- Riboflavin metabolism: 10, 13
- Glyoxylate and dicarboxylate metabolism: 10, 16
- Lysine biosynthesis: 10, 14
- Valine, leucine and isoleucine degradation: 10, 3
- Pentose and glucuronate interconversions: 10, 10
- Galactose metabolism: 10, 8
- Methane metabolism: 9, 14
- Selenocompound metabolism: 9, 18
- Drug metabolism - other enzymes: 9, 9
- Thiamine metabolism: 9, 10
- Propanoate metabolism: 8, 10
- Fatty acid elongation: 8, 2
- Phenylalanine metabolism: 8, 12
- Tryptophan metabolism: 8, 8
- Sulfur metabolism: 7, 12
- Biotin metabolism: 7, 10
- Glutathione metabolism: 6, 10
- Glucosinolate biosynthesis: 6, 1
- Aminobenzoate degradation: 5, 7
- Peptidoglycan biosynthesis: 5, 8
- Glycerolipid metabolism: 4, 4
- Chlorocyclohexane and chlorobenzene degradation: 4, 1
- Chloroalkane and chloroalkene degradation: 4, 2
- Nitrogen metabolism: 3, 13
- D-Glutamine and D-glutamate metabolism: 3, 4
- Fatty Acid Degradation: 3, 3
- Lipoic acid metabolism: 3, 2
- Nitrotoluene degradation: 3, 3
- Ascorbate and aldarate metabolism: 3, 4
- Tyrosine metabolism: 3, 2
- Benzoate degradation: 3, 2
- Streptomycin biosynthesis: 3, 6
- Inositol phosphate metabolism: 3, 2
- Phenylpropanoid biosynthesis: 3, 2
- Lysine degradation: 2, 3
- beta-Alanine metabolism: 2, 2
- Butanoate metabolism: 2, 3
- D-Alanine metabolism: 2, 3
- molybdenum cofactor biosynthesis: 2, 7
- Carbon fixation in photosynthetic organisms: 2, 3
- Biosynthesis of ansamycins: 2, 2
- Toluene degradation: 2, 2
- Ether lipid metabolism: 2, 1
- Taurine and hypotaurine metabolism: 2, 2
- Synthesis and degradation of ketone bodies: 2, 2
- Naphthalene degradation: 2, 1
- Cyanoamino acid metabolism: 2, 1
- pyoverdine I biosynthesis: 2, 0
- Biosynthesis of unsaturated fatty acids: 1, 2
- unsaturated, even numbered fatty acid beta-oxidation: 1, 1
- enterobacterial common antigen biosynthesis: 1, 3
- ribose phosphorylation: 1, 1
- N-Glycan biosynthesis: 1, 3
- Caprolactam degradation: 1, 3
- Butirosin and neomycin biosynthesis: 1, 2
- C5-Branched dibasic acid metabolism: 1, 2
- glycerol degradation V: 1, 1
- Drug metabolism - cytochrome P450: 1, 4
- superpathway of seleno-compound metabolism: 1, 2
- cyanate degradation: 1, 3
- Kdo transfer to lipid IVA III (Chlamydia): 1, 3
- Styrene degradation: 1, 1
- Limonene and pinene degradation: 1, 2
- pyruvate fermentation to acetate and lactate I: 1, 4
- superpathway of (Kdo)2-lipid A biosynthesis: 1, 1
- Sphingolipid metabolism: 1, 3
- Steroid hormone biosynthesis: 1, 3
- Biosynthesis of type II polyketide backbone: 1, 1
- superpathway of cytosolic glycolysis (plants), pyruvate dehydrogenase and TCA cycle: 1, 3
- base-degraded thiamine salvage: 1, 1
- trehalose degradation I (low osmolarity): 1, 1
- iron reduction and absorption: 1, 0
- assimilatory sulfate reduction II: 1, 0
- L-methionine biosynthesis IV (archaea): 1, 0
- glycolate degradation II: 1, 0
- L-lysine biosynthesis I: 1, 0
- nitrite-dependent anaerobic methane oxidation: 1, 0
- nitrogen fixation II (flavodoxin): 1, 0

Biomass reaction Biomass Reaction: 0.4 Protein biosynthesis + 0.15 RNA transcription + 0.05 DNA replication + 0.05 Lipid + 0.2 Cofactor Pool + 20 H2O + 20 ATP => Biomass + 20 ADP + 20 Phosphate